# Galactose metabolism - Delftia tsuruhatensis
KEGG pathway dts00052
Organism: Delftia tsuruhatensis (Prokaryotes > Bacteria > Betaproteobacteria > Delftia)
Genes are placed on KEGG's reference pathway by orthology. The organism may not use every step.
Class: Metabolism > Carbohydrate metabolism

Reactions:
  UDP-alpha-D-galactose <=> UDP-glucose. UDP-glucose <=> UDP-alpha-D-galactose (R00291, EC 5.1.3.2). Catalysed by UDP-glucose 4-epimerase: BI380_27380.
  D-Tagatose <=> D-Tagatose 6-phosphate. ATP + D-Tagatose <=> ADP + D-Tagatose 6-phosphate (R02927, EC 2.7.1.101). Catalysed by tagatose kinase: BI380_01855.
  D-Tagatose 6-phosphate <=> D-Tagatose 1,6-bisphosphate. D-Tagatose 6-phosphate + ATP <=> D-Tagatose 1,6-bisphosphate + ADP (R03236, EC 2.7.1.11). Catalysed by ATP-dependent phosphofructokinase / diphosphate-dependent phosphofructokinase: BI380_28990.
  D-Tagatose 1,6-bisphosphate <=> Glycerone phosphate + D-Glyceraldehyde 3-phosphate (R01069, EC 4.1.2.40). Catalysed by D-tagatose-1,6-bisphosphate aldolase subunit GatZ/KbaZ: BI380_01850.
  D-Glucose 1-phosphate <=> UDP-glucose. UTP + D-Glucose 1-phosphate <=> Diphosphate + UDP-glucose (R00289, EC 2.7.7.9). Catalysed by UTP--glucose-1-phosphate uridylyltransferase: BI380_13145.
